Organism: Solanum lycopersicum
Source: MapMan bin assignment (PLAZA 5.0)

Genes assigned to this bin (1):
- LOC101246793 (ubiquitin-like modifier-activating enzyme atg7)

MapMan bin: Protein homeostasis > autophagy > phagophore expansion > ATG8/12-activating E1 protein (ATG7)
Identifier: 19.3.3.2
Parent bin: Protein homeostasis > autophagy > phagophore expansion
